A KEGG organism pathway
Organism: Paracoccus homiensis (Prokaryotes > Bacteria > Alphaproteobacteria > Paracoccus)
Derived from the reference map by orthology, which does not show that the pathway is active here.
Only part of this genome's gene assignments is listed here.

[Reactions]
Hydrogen selenide => Selenophosphoric acid. ATP + Hydrogen selenide + H2O <=> AMP + Selenophosphoric acid + Orthophosphate (R03595, EC 2.7.9.3). Catalysed by selenide, water dikinase: selD (ACLISE_06425).
L-Seryl-tRNA(Sec) + Selenophosphoric acid => L-Selenocysteinyl-tRNA(Sec). L-Seryl-tRNA(Sec) + Selenophosphoric acid <=> L-Selenocysteinyl-tRNA(Sec) + Orthophosphate (R08219, EC 2.9.1.1). Catalysed by L-seryl-tRNA(Ser) seleniumtransferase: selA (ACLISE_11615).
L-Selenocystathionine => Selenohomocysteine. L-Selenocystathionine + H2O <=> Selenohomocysteine + Ammonia + Pyruvate (R04941, EC 4.4.1.13). Catalysed by cysteine-S-conjugate beta-lyase: ACLISE_09405.
Selenohomocysteine => L-Selenomethionine. Selenohomocysteine + 5-Methyltetrahydropteroyltri-L-glutamate <=> L-Selenomethionine + Tetrahydropteroyltri-L-glutamate (R09365, EC 2.1.1.13). Catalysed by 5-methyltetrahydrofolate--homocysteine methyltransferase: bmt (ACLISE_01165).
Selenite => Hydrogen selenide. Hydrogen selenide + 3 NADP+ + 3 H2O <=> Selenite + 3 NADPH + 5 H+ (R03596, EC 1.8.1.9). Catalysed by thioredoxin reductase (NADPH): trxB (ACLISE_07035).
Methylselenic acid => Methaneselenol. 2 NADPH + 2 H+ + Methylselenic acid <=> 2 NADP+ + 2 H2O + Methaneselenol (R09372, EC 1.8.1.9). Catalysed by thioredoxin reductase (NADPH): trxB.

The pathway described above: Selenocompound metabolism - Paracoccus homiensis
KEGG pathway phoi00450
Class: Metabolism > Metabolism of other amino acids
